MapMan bin: External stimuli response > toxic compounds > arsenic > glutathione-mediated detoxification > class lambda glutathione S-transferase
Species: Oropetium thomaeum
Database: MapMan bin assignment (PLAZA 5.0)
Identifier: 26.7.2.3.2
Parent bin: External stimuli response > toxic compounds > arsenic > glutathione-mediated detoxification

Genes assigned to this bin (4):
Ot_Chr4_g00942, Ot_Chr2_g17219, Ot_Chr4_g00944, Ot_Chr4_g00943
